Organism: Cellulophaga algicola DSM 14237, genome GCF_000186265.1 (Bacteroidota); 5 of 8 orthologous groups of one pathway present.

- PdxB, 4-phosphoerythronate dehydrogenase (COG1052; EC 1.1.1.290): CELAL_RS14820 (WP_013551702.1, 331 aa), CELAL_RS15115 (WP_013551761.1, 328 aa)
  4-phospho-D-erythronate + NAD(+) = (R)-3-hydroxy-2-oxo-4-phosphooxybutanoate + NADH + H(+)
- dxs, Deoxyxylulose-5-phosphate synthase (COG1154; EC 2.2.1.7): CELAL_RS08715 (WP_041557665.1, 593 aa)
  D-glyceraldehyde 3-phosphate + pyruvate + H(+) = 1-deoxy-D-xylulose 5-phosphate + CO2
- pdxA, 4-hydroxy-L-threonine phosphate dehydrogenase PdxA (COG1995; EC 1.1.1.262): CELAL_RS06665 (WP_013550140.1, 351 aa)
  4-(phosphooxy)-L-threonine + NAD(+) = 3-amino-2-oxopropyl phosphate + CO2 + NADH
- pdxJ, Pyridoxine 5'-phosphate synthase PdxJ (COG0854; EC 2.6.99.2): CELAL_RS10585 (WP_013550902.1, 242 aa)
  3-amino-2-oxopropyl phosphate + 1-deoxy-D-xylulose 5-phosphate = pyridoxine 5'-phosphate + phosphate + 2 H2O + H(+)
- pdxH, Pyridoxine/pyridoxamine 5'-phosphate oxidase (COG0259; EC 1.4.3.5): CELAL_RS13120 (WP_013551382.1, 181 aa), CELAL_RS14455 (WP_013551636.1, 214 aa)
  (1) pyridoxamine 5'-phosphate + O2 + H2O = pyridoxal 5'-phosphate + H2O2 + NH4(+). (2) pyridoxine 5'-phosphate + O2 = pyridoxal 5'-phosphate + H2O2
Not found in this genome: pdxK (COG2240), SNZ1 (COG0214), SNZ2 (COG0311)

Pathway or system: Pyridoxal phosphate biosynthesis.
